One subsystem of AGORA2 Actinomyces odontolyticus F0309, a genome-scale metabolic model of Actinomyces odontolyticus F0309, version 2.01: 8 reactions and 16 genes.

1. galactose-6-phosphate isomerase, EC 5.3.1.26
   6-Phospho-D-galactose <=> D-Tagatose 6-phosphate  (cytosol)
   Genes: HMPREF0970_RS01400 or WP_003794314.1

2. UTP-Glucose-1-Phosphate Uridylyltransferase, EC 2.7.7.9
   D-Glucose 1-phosphate + H+ + UTP <=> Diphosphate + UDPglucose  (cytosol)
   Genes: WP_034474807.1 or HMPREF0970_RS04840

3. UDPglucose 4-Epimerase, EC 5.1.3.2
   UDPglucose <=> UDP-D-galactose(2-)  (cytosol)
   Genes: HMPREF0970_RS01960 or HMPREF0970_RS01640

4. 3-Ketolactose galactohydrolase
   3-Ketolactose + H2O <=> 3-Keto-beta-D-galactose + beta D-glucose  (cytosol)
   Genes: WP_039929432.1 or WP_003794999.1 or HMPREF0970_RS02985 or HMPREF0970_RS04555 or HMPREF0970_RS10215

5. b-galactosidase, EC 3.2.1.23
   H2O + Lactose => D-Galactose + D-glucose  (cytosol)
   Genes: (HMPREF0970_RS04555 or HMPREF0970_RS02985 or HMPREF0970_RS10215 or WP_039929432.1 or WP_003794999.1) or (HMPREF0970_RS10215 or HMPREF0970_RS04555 or HMPREF0970_RS02985 or WP_003794999.1 or WP_039929432.1)

6. Galactokinase, EC 2.7.1.6
   ATP + D-Galactose => ADP + D-galactopyranose 1-phosphate + H+  (cytosol)
   Genes: HMPREF0970_RS04075 or WP_003795420.1

7. 1,4-Lactone hydroxyacylhydrolase
   1,4-Lactone + H2O <=> 4-Hydroxyacid + H+  (cytosol)
   Genes: WP_003794009.1 or WP_003795416.1

8. Tagatose-bisphosphate aldolase, EC 4.1.2.40
   D-Tagatose 1,6-biphosphate <=> Dihydroxyacetone phosphate + Glyceraldehyde 3-phosphate  (cytosol)
   Genes: HMPREF0970_RS06890

Genes: HMPREF0970_RS01400, WP_003794314.1, HMPREF0970_RS04075, WP_003795420.1, WP_034474807.1, HMPREF0970_RS04840, WP_039929432.1, WP_003794999.1, HMPREF0970_RS02985, HMPREF0970_RS04555, HMPREF0970_RS10215, WP_003794009.1, WP_003795416.1, HMPREF0970_RS06890, HMPREF0970_RS01960, HMPREF0970_RS01640

Subsystem: Galactose metabolism